# PD-L1 expression and PD-1 checkpoint pathway in cancer - Vicugna pacos (alpaca)
KEGG pathway vpc05235
Organism: Vicugna pacos (alpaca) (Eukaryotes > Animals > Mammals > Artiodactyla)
Derived from the reference map by orthology, which does not show that the pathway is active here.
Class: Human Diseases > Cancer: overview

Interactions and regulation (reference wiring, genes placed by orthology):
- HIF1A induces expression of CD274.
- EGF activates EGFR.
- EGFR activates HRAS/KRAS/NRAS and PIK3CD group (PIK3CD, PIK3CB, PIK3CA, PIK3R1, PIK3R3, PIK3R2).
- PIK3CD group activates Phosphatidylinositol-3,4,5-trisphosphate.
- Phosphatidylinositol-3,4,5-trisphosphate activates AKT1/AKT3/AKT2.
- AKT1/AKT3/AKT2 activates CHUK/IKBKB/IKBKG by phosphorylation.
- AKT1/AKT3/AKT2 indirectly activates MTOR.
- MTOR activates RPS6KB1/RPS6KB2 by phosphorylation.
- CHUK/IKBKB/IKBKG phosphorylates NFKBIB/NFKBIA/NFKBIE.
- NFKBIB/NFKBIA/NFKBIE dissociates from NFKB1/RELA.
- NFKB1/RELA induces expression of CD274.
- HRAS/KRAS/NRAS activates RAF1.
- RAF1 activates MAP2K1/MAP2K2 by phosphorylation.
- MAP2K1/MAP2K2 activates MAPK1/MAPK3 by phosphorylation.
- MAPK1/MAPK3 activates FOS/JUN.
- FOS/JUN induces expression of CD274.
- EML4/ALK activates HRAS/KRAS/NRAS and PIK3CD group.
- PTEN has lost its interaction with Phosphatidylinositol-3,4,5-trisphosphate.
- IFNG activates IFNGR1/IFNGR2.
- IFNGR1/IFNGR2 activates HRAS/KRAS/NRAS, PIK3CD group and JAK1/JAK2.
- JAK1/JAK2 activates STAT1/STAT3 by phosphorylation.
- STAT1/STAT3 induces expression of CD274.
- TLR2/TLR4 activates the complex of MYD88 + TIRAP and the complex of TICAM1 + TICAM2.
- The complex of MYD88 + TIRAP indirectly activates TRAF6.
- TRAF6 indirectly activates MAP2K1/MAP2K2.
- MAPK1/MAPK3 activates NFATC1/NFATC2/NFATC3.
- NFATC1/NFATC2/NFATC3 induces expression of CD274.
- The complex of TICAM1 + TICAM2 indirectly activates CHUK/IKBKB/IKBKG.
- NFKB1/RELA dissociates from NFKBIB/NFKBIA/NFKBIE.
- CD274 activates PDCD1.
- PDCD1 binds PTPN6/PTPN11/102539029 [PTPN11].
- PTPN6/PTPN11/102539029 [PTPN11] indirectly induces expression of BATF3/BATF/BATF2.
- PTPN6/PTPN11/102539029 [PTPN11] indirectly inhibits CSNK2A1/CSNK2A2/CSNK2B.
- PTPN6/PTPN11/102539029 [PTPN11] inhibits PRKCQ.
- PTPN6/PTPN11/102539029 [PTPN11] inhibits PIK3CD group, ZAP70 and MAPK1/MAPK3 by dephosphorylation.
- CSNK2A1/CSNK2A2/CSNK2B inhibits PTEN.
- PTEN inhibits Phosphatidylinositol-3,4,5-trisphosphate by dephosphorylation.
- ZAP70 activates LAT by phosphorylation.
- LAT binds PLCG1.
- PLCG1 activates D-myo-Inositol 1,4,5-trisphosphate and Diacylglycerol.
- Diacylglycerol activates RASGRP1.
- RASGRP1 activates HRAS/KRAS/NRAS.
- MAPK1/MAPK3 activates FOS/JUN by phosphorylation.
- AKT1/AKT3/AKT2 activates JUN.
- JUN activates FOS/JUN.
- PRKCQ activates NFKB1/RELA.
- CD4 binds LCK.
- LCK activates ZAP70 by phosphorylation.
- The complex of 116278047 [TRAV]/116280840 [TRAV] + CD247 indirectly activates PIK3CD group.
- The complex of 116278047 [TRAV]/116280840 [TRAV] + CD247 activates MAP3K3.
- MAP3K3 activates MAP2K3 and MAP2K6 by phosphorylation.
- MAP2K6 activates MAPK12 group (MAPK12, MAPK11, MAPK14, MAPK13) by phosphorylation.
- MAP2K3 activates MAPK12 group by phosphorylation.
- Calcium cation activates PPP3CA group (PPP3CA, PPP3CB, PPP3CC, PPP3R2) and RASGRP1.
- PPP3CA group activates NFATC2/NFATC1/NFATC3 by dephosphorylation.
- CD28 activates PIK3CD group and PRKCQ.

Genes:
- PIK3CD (102524821): phosphatidylinositol 4,5-bisphosphate 3-kinase catalytic subunit delta isoform [K00922; EC 2.7.1.153]
- PIK3CB (102540289): phosphatidylinositol 4,5-bisphosphate 3-kinase catalytic subunit beta isoform [K00922; EC 2.7.1.153]
- PIK3CA (102543068): phosphatidylinositol 4,5-bisphosphate 3-kinase catalytic subunit alpha isoform [K00922; EC 2.7.1.153]
- PTEN (102530539): phosphatidylinositol 3,4,5-trisphosphate 3-phosphatase and dual-specificity protein phosphatase PTEN [K01110; EC 3.1.3.16, 3.1.3.48, 3.1.3.67]
- PLCG1 (102542680): 1-phosphatidylinositol 4,5-bisphosphate phosphodiesterase gamma-1 isoform X1 [K01116; EC 3.1.4.11]
- NFKB1 (102532161): nuclear factor NF-kappa-B p105 subunit isoform X1 [K02580]
- NFKBIB (102531744): LOW QUALITY PROTEIN: NF-kappa-B inhibitor beta [K02581]
- PIK3R1 (102532395): phosphatidylinositol 3-kinase regulatory subunit alpha isoform X1 [K02649]
- PIK3R3 (102536225): phosphoinositide-3-kinase regulatory subunit alpha/beta/delta [K02649]
- PIK3R2 (102536302): phosphatidylinositol 3-kinase regulatory subunit beta [K02649]
- HRAS (102525363): GTPase HRas isoform X1 [K02833]
- CSNK2A1 (102534979): LOW QUALITY PROTEIN: casein kinase II subunit alpha [K03097; EC 2.7.11.1]
- CSNK2A2 (102544451): casein kinase II subunit alpha' [K03097; EC 2.7.11.1]
- CSNK2B (102545353): casein kinase II subunit beta [K03115]
- TRAF6 (102540938): TNF receptor-associated factor 6 [K03175; EC 2.3.2.27]
- PPP3CA (102525703): serine/threonine-protein phosphatase 2B catalytic subunit alpha isoform isoform X1 [K04348; EC 3.1.3.16]
- PPP3CB (102540381): serine/threonine-protein phosphatase 2B catalytic subunit beta isoform isoform X3 [K04348; EC 3.1.3.16]
- PPP3CC (102543544): serine/threonine-protein phosphatase 2B catalytic subunit gamma isoform isoform X2 [K04348; EC 3.1.3.16]
- RASGRP1 (102538823): LOW QUALITY PROTEIN: RAS guanyl-releasing protein 1 [K04350]
- EGF (102537002): pro-epidermal growth factor isoform X1 [K04357]
- EGFR (102538051): LOW QUALITY PROTEIN: epidermal growth factor receptor [K04361; EC 2.7.10.1]
- RAF1 (102543308): RAF proto-oncogene serine/threonine-protein kinase isoform X1 [K04366; EC 2.7.11.1]
- MAP2K1 (102530118): dual specificity mitogen-activated protein kinase kinase 1 [K04368; EC 2.7.12.2]
- MAP2K2 (102534668): dual specificity mitogen-activated protein kinase kinase 2 [K04369; EC 2.7.12.2]
- MAPK1 (102528720): mitogen-activated protein kinase 1 [K04371; EC 2.7.11.24]
- MAPK3 (102536713): mitogen-activated protein kinase 3 [K04371; EC 2.7.11.24]
- FOS (102533186): proto-oncogene c-Fos [K04379]
- MAP3K3 (102540602): mitogen-activated protein kinase kinase kinase 3 [K04421; EC 2.7.11.25]
- MAP2K3 (102530139): dual specificity mitogen-activated protein kinase kinase 3 isoform X2 [K04432; EC 2.7.12.2]
- MAP2K6 (102545165): dual specificity mitogen-activated protein kinase kinase 6 [K04433; EC 2.7.12.2]
- MAPK12 (102525219): mitogen-activated protein kinase 12 isoform X7 [K04441; EC 2.7.11.24]
- MAPK11 (102531650): mitogen-activated protein kinase 11 isoform X1 [K04441; EC 2.7.11.24]
- MAPK14 (102540698): mitogen-activated protein kinase 14 [K04441; EC 2.7.11.24]
- MAPK13 (102541290): mitogen-activated protein kinase 13 isoform X1 [K04441; EC 2.7.11.24]
- NFATC1 (102543250): LOW QUALITY PROTEIN: nuclear factor of activated T-cells, cytoplasmic 1 [K04446]
- JAK2 (102544515): tyrosine-protein kinase JAK2 [K04447; EC 2.7.10.2]
- JUN (102541687): LOW QUALITY PROTEIN: transcription factor AP-1 [K04448]
- AKT1 (102526860): RAC-alpha serine/threonine-protein kinase isoform X1 [K04456; EC 2.7.11.1]
- AKT3 (102542031): RAC-gamma serine/threonine-protein kinase isoform X1 [K04456; EC 2.7.11.1]
- AKT2 (102546009): RAC-beta serine/threonine-protein kinase isoform X1 [K04456; EC 2.7.11.1]
- CHUK (102534431): LOW QUALITY PROTEIN: inhibitor of nuclear factor kappa-B kinase subunit alpha [K04467; EC 2.7.11.10]
- IFNG (102534412): interferon gamma [K04687]
- RPS6KB1 (102538050): ribosomal protein S6 kinase beta-1 isoform X1 [K04688; EC 2.7.11.1]
- RPS6KB2 (102544969): ribosomal protein S6 kinase beta-2 [K04688; EC 2.7.11.1]
- STAT3 (102541847): signal transducer and activator of transcription 3 isoform X1 [K04692]
- MYD88 (102538305): myeloid differentiation primary response protein MyD88 isoform X1 [K04729]
- NFKBIA (102524630): NF-kappa-B inhibitor alpha [K04734]
- RELA (102540197): transcription factor p65 isoform X1 [K04735]
- ALK (102530047): ALK tyrosine kinase receptor [K05119; EC 2.7.10.1]
- IFNGR1 (102545778): interferon gamma receptor 1 isoform X1 [K05132]
- IFNGR2 (102531183): interferon gamma receptor 2 [K05133]
- TIRAP (102540249): toll/interleukin-1 receptor domain-containing adapter protein [K05403]
- TICAM2 (102529482): TIR domain-containing adapter molecule 2 [K05409]
- PTPN6 (102533120): tyrosine-protein phosphatase non-receptor type 6 isoform X2 [K05697; EC 3.1.3.48]
- TICAM1 (102531050): TIR domain-containing adapter molecule 1 [K05842]
- LCK (102530493): tyrosine-protein kinase Lck isoform X1 [K05856; EC 2.7.10.2]
- NFKBIE (102533893): NF-kappa-B inhibitor epsilon [K05872]
- PPP3R2 (102538751): calcineurin subunit B type 2 [K06268]
- CD3D (102533755): T-cell surface glycoprotein CD3 delta chain [K06450]
- CD3E (102542709): T-cell surface glycoprotein CD3 epsilon chain [K06451]
- CD3G (102542471): T-cell surface glycoprotein CD3 gamma chain isoform X1 [K06452]
- CD247 (102539187): T-cell surface glycoprotein CD3 zeta chain isoform X1 [K06453]
- CD4 (102530125): T-cell surface glycoprotein CD4 [K06454]
- CD28 (102526286): T-cell-specific surface glycoprotein CD28 [K06470]
- PDCD1 (102544423): programmed cell death protein 1 isoform X1 [K06744]
- CD274 (102528965): programmed cell death 1 ligand 1 [K06745]
- MTOR (102529880): LOW QUALITY PROTEIN: serine/threonine-protein kinase mTOR [K07203; EC 2.7.11.1]
- IKBKB (102528824): inhibitor of nuclear factor kappa-B kinase subunit beta isoform X1 [K07209; EC 2.7.11.10]
- IKBKG (102541871): NF-kappa-B essential modulator isoform X1 [K07210]
- PTPN11 (102529754): tyrosine-protein phosphatase non-receptor type 11 isoform X3 [K07293; EC 3.1.3.48]
- 102539029: tyrosine-protein phosphatase non-receptor type 11-like [K07293; EC 3.1.3.48]
- ZAP70 (102535826): tyrosine-protein kinase ZAP-70 isoform X1 [K07360; EC 2.7.10.2]
- LAT (102535219): linker for activation of T-cells family member 1 isoform X1 [K07362]
- KRAS (102529990): GTPase KRas isoform X2 [K07827]
- NRAS (102534785): GTPase NRas [K07828]
- HIF1A (102532981): hypoxia-inducible factor 1 alpha [K08268]
- BATF3 (102531572): ATF-like basic leucine zipper transcriptional factor [K09034]
- BATF (102533834): ATF-like basic leucine zipper transcriptional factor [K09034]
- BATF2 (102545002): ATF-like basic leucine zipper transcriptional factor [K09034]
- TLR2 (102525227): toll-like receptor 2 [K10159]
- TLR4 (102529688): toll-like receptor 4 isoform X1 [K10160]
- 116278047: uncharacterized protein LOC116278047 [K10784]
- 116280840: LOW QUALITY PROTEIN: uncharacterized protein LOC116280840 [K10784]
- JAK1 (102544505): tyrosine-protein kinase JAK1 [K11217; EC 2.7.10.2]
- STAT1 (102544679): signal transducer and activator of transcription 1-alpha/beta isoform X5 [K11220]
- EML4 (102539516): echinoderm microtubule-associated protein-like 4 [K15420]
- NFATC2 (102541219): nuclear factor of activated T-cells, cytoplasmic 2 [K17332]
- NFATC3 (102529936): nuclear factor of activated T-cells, cytoplasmic 3 [K17333]
- PRKCQ (102535606): protein kinase C theta type isoform X1 [K18052; EC 2.7.11.13]
